Peptidoglycan biosynthesis - Algibacter luteus
KEGG pathway alut00550
Organism: Algibacter luteus (Prokaryotes > Bacteria > Bacteroidota > Algibacter)
Projected from a reference pathway through KEGG orthologs, so not all of it need apply to this organism.
Only part of this genome's gene assignments is listed here.
Class: Metabolism > Glycan biosynthesis and metabolism

## Reactions
* UDP-N-acetyl-alpha-D-glucosamine => UDP-N-acetyl-3-(1-carboxyvinyl)-D-glucosamine. Phosphoenolpyruvate + UDP-N-acetyl-alpha-D-glucosamine <=> UDP-N-acetyl-3-(1-carboxyvinyl)-D-glucosamine + Orthophosphate (R00660, EC 2.5.1.7). Catalysed by UDP-N-acetylglucosamine 1-carboxyvinyltransferase: murA (O5O44_07605).
* UDP-N-acetyl-3-(1-carboxyvinyl)-D-glucosamine => UDP-N-acetylmuramate. UDP-N-acetylmuramate + NAD+ <=> UDP-N-acetyl-3-(1-carboxyvinyl)-D-glucosamine + NADH + H+ (R03191, EC 1.3.1.98). Catalysed by UDP-N-acetylmuramate dehydrogenase: murB (O5O44_13085).
* UDP-N-acetylmuramate => UDP-N-acetylmuramoyl-L-alanine. ATP + UDP-N-acetylmuramate + L-Alanine <=> ADP + Orthophosphate + UDP-N-acetylmuramoyl-L-alanine (R03193, EC 6.3.2.8). Catalysed by UDP-N-acetylmuramate--alanine ligase: murC (O5O44_13545).
* UDP-N-acetylmuramoyl-L-alanine => UDP-N-acetylmuramoyl-L-alanyl-D-glutamate. ATP + UDP-N-acetylmuramoyl-L-alanine + D-Glutamate <=> ADP + Orthophosphate + UDP-N-acetylmuramoyl-L-alanyl-D-glutamate (R02783, EC 6.3.2.9). Catalysed by UDP-N-acetylmuramoylalanine--D-glutamate ligase: murD (O5O44_13560).
* UDP-N-acetylmuramoyl-L-alanyl-gamma-D-glutamyl-L-lysine + D-Alanyl-D-alanine => UDPMurNAc(oyl-L-Ala-D-gamma-Glu-L-Lys-D-Ala-D-Ala). ATP + UDP-N-acetylmuramoyl-L-alanyl-gamma-D-glutamyl-L-lysine + D-Alanyl-D-alanine <=> ADP + Orthophosphate + UDPMurNAc(oyl-L-Ala-D-gamma-Glu-L-Lys-D-Ala-D-Ala) (R04573, EC 6.3.2.10). Catalysed by UDP-N-acetylmuramoyl-tripeptide--D-alanyl-D-alanine ligase: murF (O5O44_03830).
* UDPMurNAc(oyl-L-Ala-D-gamma-Glu-L-Lys-D-Ala-D-Ala) + di-trans,poly-cis-Undecaprenyl phosphate => MurAc(oyl-L-Ala-D-gamma-Glu-L-Lys-D-Ala-D-Ala)-diphospho-undecaprenol. UDPMurNAc(oyl-L-Ala-D-gamma-Glu-L-Lys-D-Ala-D-Ala) + di-trans,poly-cis-Undecaprenyl phosphate <=> UMP + MurAc(oyl-L-Ala-D-gamma-Glu-L-Lys-D-Ala-D-Ala)-diphospho-undecaprenol (R05629, EC 2.7.8.13). Catalysed by phospho-N-acetylmuramoyl-pentapeptide-transferase: mraY (O5O44_13565).
* MurAc(oyl-L-Ala-D-gamma-Glu-L-Lys-D-Ala-D-Ala)-diphospho-undecaprenol => Undecaprenyl-diphospho-N-acetylmuramoyl-(N-acetylglucosamine)-L-alanyl-gamma-D-glutamyl-L-lysyl-D-alanyl-D-alanine. MurAc(oyl-L-Ala-D-gamma-Glu-L-Lys-D-Ala-D-Ala)-diphospho-undecaprenol + UDP-N-acetyl-alpha-D-glucosamine <=> Undecaprenyl-diphospho-N-acetylmuramoyl-(N-acetylglucosamine)-L-alanyl-gamma-D-glutamyl-L-lysyl-D-alanyl-D-alanine + UDP (R05662, EC 2.4.1.227). Catalysed by UDP-N-acetylglucosamine--N-acetylmuramyl-(pentapeptide) pyrophosphoryl-undecaprenol N-acetylglucosamine transferase: murG (O5O44_13550).
* UDP-N-acetylmuramoyl-L-alanyl-D-glutamate => UDP-N-acetylmuramoyl-L-alanyl-gamma-D-glutamyl-meso-2,6-diaminopimelate. ATP + UDP-N-acetylmuramoyl-L-alanyl-D-glutamate + meso-2,6-Diaminoheptanedioate <=> ADP + Orthophosphate + UDP-N-acetylmuramoyl-L-alanyl-gamma-D-glutamyl-meso-2,6-diaminopimelate (R02788, EC 6.3.2.13). Catalysed by UDP-N-acetylmuramoyl-L-alanyl-D-glutamate--2,6-diaminopimelate ligase: O5O44_13570.
* UDP-N-acetylmuramoyl-L-alanyl-gamma-D-glutamyl-meso-2,6-diaminopimelate + D-Alanyl-D-alanine => UDP-N-acetylmuramoyl-L-alanyl-D-glutamyl-6-carboxy-L-lysyl-D-alanyl-D-alanine. ATP + UDP-N-acetylmuramoyl-L-alanyl-gamma-D-glutamyl-meso-2,6-diaminopimelate + D-Alanyl-D-alanine <=> ADP + Orthophosphate + UDP-N-acetylmuramoyl-L-alanyl-D-glutamyl-6-carboxy-L-lysyl-D-alanyl-D-alanine (R04617, EC 6.3.2.10). Catalysed by UDP-N-acetylmuramoyl-tripeptide--D-alanyl-D-alanine ligase: murF.
* UDP-N-acetylmuramoyl-L-alanyl-D-glutamyl-6-carboxy-L-lysyl-D-alanyl-D-alanine + di-trans,poly-cis-Undecaprenyl phosphate => Undecaprenyl-diphospho-N-acetylmuramoyl-L-alanyl-D-glutamyl-meso-2,6-diaminopimeloyl-D-alanyl-D-alanine. UDP-N-acetylmuramoyl-L-alanyl-D-glutamyl-6-carboxy-L-lysyl-D-alanyl-D-alanine + di-trans,poly-cis-Undecaprenyl phosphate <=> UMP + Undecaprenyl-diphospho-N-acetylmuramoyl-L-alanyl-D-glutamyl-meso-2,6-diaminopimeloyl-D-alanyl-D-alanine (R05630, EC 2.7.8.13). Catalysed by phospho-N-acetylmuramoyl-pentapeptide-transferase: mraY.
* Undecaprenyl-diphospho-N-acetylmuramoyl-L-alanyl-D-glutamyl-meso-2,6-diaminopimeloyl-D-alanyl-D-alanine => Undecaprenyl-diphospho-N-acetylmuramoyl-(N-acetylglucosamine)-L-alanyl-D-glutamyl-meso-2,6-diaminopimeloyl-D-alanyl-D-alanine. Undecaprenyl-diphospho-N-acetylmuramoyl-L-alanyl-D-glutamyl-meso-2,6-diaminopimeloyl-D-alanyl-D-alanine + UDP-N-acetyl-alpha-D-glucosamine <=> Undecaprenyl-diphospho-N-acetylmuramoyl-(N-acetylglucosamine)-L-alanyl-D-glutamyl-meso-2,6-diaminopimeloyl-D-alanyl-D-alanine + UDP (R05032, EC 2.4.1.227). Catalysed by UDP-N-acetylglucosamine--N-acetylmuramyl-(pentapeptide) pyrophosphoryl-undecaprenol N-acetylglucosamine transferase: murG.
* UDP-N-acetyl-3-(1-carboxyvinyl)-D-glucosamine => UDP-N-acetylmuramate. UDP-N-acetylmuramate + NADP+ <=> UDP-N-acetyl-3-(1-carboxyvinyl)-D-glucosamine + NADPH + H+ (R03192, EC 1.3.1.98). Catalysed by UDP-N-acetylmuramate dehydrogenase: murB.
* D-Alanine <=> D-Alanyl-D-alanine. ATP + 2 D-Alanine <=> ADP + Orthophosphate + D-Alanyl-D-alanine (R01150, EC 6.3.2.4). Catalysed by D-alanine-D-alanine ligase: O5O44_12980.
* trans,trans-Farnesyl diphosphate => di-trans,poly-cis-Undecaprenyl diphosphate. trans,trans-Farnesyl diphosphate + 8 Isopentenyl diphosphate <=> di-trans,poly-cis-Undecaprenyl diphosphate + 8 Diphosphate (R06447, EC 2.5.1.31). Catalysed by undecaprenyl diphosphate synthase: O5O44_16155.
* di-trans,poly-cis-Undecaprenyl diphosphate => di-trans,poly-cis-Undecaprenyl phosphate. di-trans,poly-cis-Undecaprenyl diphosphate + H2O <=> di-trans,poly-cis-Undecaprenyl phosphate + Orthophosphate (R05627, EC 3.6.1.27). Catalysed by undecaprenyl-diphosphatase: O5O44_02940; undecaprenyl-diphosphatase: O5O44_07960.

## Other genes on the map
* O5O44_13575: penicillin-binding protein [K03587; EC 3.4.16.4]
* O5O44_13555: FtsW/RodA/SpoVE family cell cycle protein [K03588; EC 2.4.99.28]
* O5O44_01940: transglycosylase domain-containing protein [K05366; EC 2.4.99.28, 3.4.16.4]
* mrdA (O5O44_14890): penicillin-binding protein 2 [K05515; EC 3.4.16.4]
* rodA (O5O44_14895): rod shape-determining protein RodA [K05837; EC 2.4.99.28]
